IMP biosynthesis via salvage pathway in Grimontia sedimenti

Class: Purine metabolism. Proteins placed by automatic annotation (unreviewed entries).

Sub-pathway: IMP from hypoxanthine
Step 1 of 1: hypoxanthine phosphoribosyltransferase (EC 2.4.2.8). Genes: hpt (G5S52_10995, A0A6M1RCZ9)
  GMP + diphosphate = guanine + 5-phospho-alpha-D-ribose 1-diphosphate [RHEA:25424]
  IMP + diphosphate = hypoxanthine + 5-phospho-alpha-D-ribose 1-diphosphate [RHEA:17973]

Sub-pathway: IMP from inosine
Step 1 of 1: inosine kinase (EC 2.7.1.73). Genes: gsk (G5S52_10545, A0A6M1RK02)
  inosine + ATP = IMP + ADP + H(+) [RHEA:21140]
  guanosine + ATP = GMP + ADP + H(+) [RHEA:27710]
